# Nucleotide excision repair - Yersinia frederiksenii
KEGG pathway yfr03420
Organism: Yersinia frederiksenii (Prokaryotes > Bacteria > Enterobacteria > Yersinia)
Projected from a reference pathway through KEGG orthologs, so not all of it need apply to this organism.
Class: Genetic Information Processing > Replication and repair

[Genes]
  mfd (AW19_1560): transcription-repair coupling factor [K03723; EC 5.6.2.4]
  uvrA (AW19_2849): excinuclease ABC subunit A [K03701]
  uvrB (AW19_560): excinuclease ABC subunit B [K03702]
  uvrC (AW19_934): excinuclease ABC subunit C [K03703]
  AW19_139: hypothetical protein [K03657; EC 5.6.2.4]
  uvrD (AW19_3008): DNA helicase II [K03657; EC 5.6.2.4]
  polA (AW19_3228): DNA polymerase I [K02335; EC 2.7.7.7]
  ligB (AW19_3205): DNA ligase B [K01972; EC 6.5.1.2]
  ligA (AW19_373): DNA ligase, NAD-dependent [K01972; EC 6.5.1.2]
